Riboflavin biosynthesis in Brumimicrobium glaciale

Class: Cofactor biosynthesis. Proteins placed by automatic annotation (unreviewed entries).

Sub-pathway: 2-hydroxy-3-oxobutyl phosphate from D-ribulose 5-phosphate
Step 1 of 1: 3,4-dihydroxy-2-butanone-4-phosphate synthase (EC 4.1.99.12). Genes: ribB (ERX46_02845, A0A4Q4KT93)
  D-ribulose 5-phosphate = (2S)-2-hydroxy-3-oxobutyl phosphate + formate + H(+) [RHEA:18457]
Step 1 of 1: 3,4-dihydroxy-2-butanone-4-phosphate synthase (EC 4.1.99.12); GTP cyclohydrolase II (EC 3.5.4.25). Genes: ribBA (ERX46_16930, A0A4Q4KEK4)
  D-ribulose 5-phosphate = (2S)-2-hydroxy-3-oxobutyl phosphate + formate + H(+) [RHEA:18457]
  GTP + 4 H2O = 2,5-diamino-6-hydroxy-4-(5-phosphoribosylamino)-pyrimidine + formate + 2 phosphate + 3 H(+) [RHEA:23704]

Sub-pathway: 5-amino-6-(D-ribitylamino)uracil from GTP
Step 2 of 4: diaminohydroxyphosphoribosylaminopyrimidine deaminase (EC 3.5.4.26); 5-amino-6-(5-phosphoribosylamino)uracil reductase (EC 1.1.1.193). Genes: ribD (ERX46_11070, A0A4Q4KJF7)
  2,5-diamino-6-hydroxy-4-(5-phosphoribosylamino)-pyrimidine + H2O + H(+) = 5-amino-6-(5-phospho-D-ribosylamino)uracil + NH4(+) [RHEA:21868]
  5-amino-6-(5-phospho-D-ribitylamino)uracil + NADP(+) = 5-amino-6-(5-phospho-D-ribosylamino)uracil + NADPH + H(+) [RHEA:17845]

Sub-pathway: riboflavin from 2-hydroxy-3-oxobutyl phosphate and 5-amino-6-(D-ribitylamino)uracil
Step 1 of 2: 6,7-dimethyl-8-ribityllumazine synthase (EC 2.5.1.78). Genes: ribH (ERX46_05065, A0A4V1WFX8)
  (2S)-2-hydroxy-3-oxobutyl phosphate + 5-amino-6-(D-ribitylamino)uracil = 6,7-dimethyl-8-(1-D-ribityl)lumazine + phosphate + 2 H2O + H(+) [RHEA:26152]
